Pathway: Tryptophan metabolism - Symphalangus syndactylus (siamang)
KEGG pathway ssyn00380
Organism: Symphalangus syndactylus (siamang) (Eukaryotes > Animals > Mammals > Primates)
Derived from the reference map by orthology, which does not show that the pathway is active here.
Class: Metabolism > Amino acid metabolism

Tryptophan metabolism, tryptophan => kynurenine => 2-aminomuconate (module M00038, complete in this genome):
1) L-Tryptophan => L-Formylkynurenine. L-Tryptophan + Oxygen <=> L-Formylkynurenine (R00678, EC 1.13.11.11, 1.13.11.52). Catalysed by tryptophan 2,3-dioxygenase: TDO2 (129480340); indoleamine 2,3-dioxygenase: IDO1 (129491826), IDO2 (129491827).
2) L-Formylkynurenine => L-Kynurenine. L-Formylkynurenine + H2O <=> Formate + L-Kynurenine (R01959, EC 3.5.1.9). Catalysed by arylformamidase: AFMID (129461599).
3) L-Kynurenine => 3-Hydroxy-L-kynurenine. L-Kynurenine + Oxygen + NADPH + H+ <=> 3-Hydroxy-L-kynurenine + NADP+ + H2O (R01960, EC 1.14.13.9). Catalysed by kynurenine 3-monooxygenase: KMO (129458868).
4) 3-Hydroxy-L-kynurenine => 3-Hydroxyanthranilate. 3-Hydroxy-L-kynurenine + H2O <=> 3-Hydroxyanthranilate + L-Alanine (R02668, EC 3.7.1.3). Catalysed by kynureninase: KYNU (129472206).
5) 3-Hydroxyanthranilate => 2-Amino-3-carboxymuconate semialdehyde. 3-Hydroxyanthranilate + Oxygen <=> 2-Amino-3-carboxymuconate semialdehyde (R02665, EC 1.13.11.6). Catalysed by 3-hydroxyanthranilate 3,4-dioxygenase: HAAO (129463128).
6) 2-Amino-3-carboxymuconate semialdehyde => 2-Aminomuconate semialdehyde. 2-Amino-3-carboxymuconate semialdehyde <=> 2-Aminomuconate semialdehyde + CO2 (R04323, EC 4.1.1.45). Catalysed by aminocarboxymuconate-semialdehyde decarboxylase: ACMSD (129472451).
7) 2-Aminomuconate semialdehyde => 2-Aminomuconate. 2-Aminomuconate semialdehyde + NAD+ + H2O <=> 2-Aminomuconate + H+ + NADH (R03889, EC 1.2.1.32). Catalysed by aminomuconate-semialdehyde dehydrogenase: ALDH8A1 (129473780).

Melatonin biosynthesis, animals, tryptophan => serotonin => melatonin (module M00037, complete in this genome):
1) L-Tryptophan => 5-Hydroxy-L-tryptophan. Tetrahydrobiopterin + L-Tryptophan + Oxygen <=> 5-Hydroxy-L-tryptophan + Dihydrobiopterin + H2O (R01814, EC 1.14.16.4). Catalysed by tryptophan 5-monooxygenase: TPH2 (129459252), TPH1 (129484345).
2) 5-Hydroxy-L-tryptophan => Serotonin. 5-Hydroxy-L-tryptophan <=> Serotonin + CO2 (R02701, EC 4.1.1.28). Catalysed by aromatic-L-amino-acid/L-tryptophan decarboxylase: DDC (129490561).
3) Serotonin => N-Acetylserotonin. Acetyl-CoA + Serotonin <=> CoA + N-Acetylserotonin (R02911, EC 2.3.1.87). Catalysed by arylalkylamine N-acetyltransferase: AANAT (129462293).
4) N-Acetylserotonin => Melatonin. S-Adenosyl-L-methionine + N-Acetylserotonin <=> S-Adenosyl-L-homocysteine + Melatonin (R03130, EC 2.1.1.4). Catalysed by acetylserotonin O-methyltransferase: ASMT (129475919).

Further reactions:
* L-Tryptophan => Tryptamine. L-Tryptophan <=> Tryptamine + CO2 (R00685, EC 4.1.1.105, 4.1.1.28). Catalysed by aromatic-L-amino-acid/L-tryptophan decarboxylase: DDC.
* 3-Hydroxyanthranilate => Cinnavalininate. 2 3-Hydroxyanthranilate + 4 Oxygen <=> Cinnavalininate + 2 Superoxide + 2 Hydrogen peroxide + 2 H+ (R02670, EC 1.11.1.6). Catalysed by catalase: CAT (129484252).
* Indole-3-acetaldehyde => Indole-3-acetate. Indole-3-acetaldehyde + NAD+ + H2O <=> Indole-3-acetate + NADH + H+ (R02678, EC 1.2.1.3). Catalysed by aldehyde dehydrogenase (NAD+): ALDH2 (129460614), ALDH3A2 (129462227), ALDH1B1 (129490141); aldehyde dehydrogenase family 9 member A1: ALDH9A1 (134733979); aldehyde dehydrogenase family 7 member A1: ALDH7A1 (129493236).
* L-Tryptophan => Indolepyruvate. L-Tryptophan + H2O + Oxygen <=> Indolepyruvate + Ammonia + Hydrogen peroxide (R00677, EC 1.4.3.2). Catalysed by L-amino-acid oxidase: IL4I1 (129460514).
* L-Formylkynurenine => Formylanthranilate. L-Formylkynurenine + H2O <=> Formylanthranilate + L-Alanine (R03936, EC 3.7.1.3). Catalysed by kynureninase: KYNU.
* Formylanthranilate => Anthranilate. Formylanthranilate + H2O <=> Formate + Anthranilate (R00988, EC 3.5.1.9). Catalysed by arylformamidase: AFMID.
* L-Kynurenine => Anthranilate. L-Kynurenine + H2O <=> Anthranilate + L-Alanine (R00987, EC 3.7.1.3). Catalysed by kynureninase: KYNU.
* L-Kynurenine => 4-(2-Aminophenyl)-2,4-dioxobutanoate. L-Kynurenine + 2-Oxoglutarate <=> 4-(2-Aminophenyl)-2,4-dioxobutanoate + L-Glutamate (R01956, EC 2.6.1.7). Catalysed by kynurenine---oxoglutarate transaminase / cysteine-S-conjugate beta-lyase / glutamine---phenylpyruvate transaminase: KYAT1 (129478812), KYAT3 (134734067); kynurenine/2-aminoadipate aminotransferase: AADAT (129481237).
* 3-Hydroxy-L-kynurenine => 4-(2-Amino-3-hydroxyphenyl)-2,4-dioxobutanoate. 3-Hydroxy-L-kynurenine + 2-Oxoglutarate <=> 4-(2-Amino-3-hydroxyphenyl)-2,4-dioxobutanoate + L-Glutamate (R04171, EC 2.6.1.7). Catalysed by kynurenine---oxoglutarate transaminase / cysteine-S-conjugate beta-lyase / glutamine---phenylpyruvate transaminase: KYAT1, KYAT3; kynurenine/2-aminoadipate aminotransferase: AADAT.
* 3-Hydroxykynurenamine => 4,8-Dihydroxyquinoline. 3-Hydroxykynurenamine + Oxygen <=> 4,8-Dihydroxyquinoline + Ammonia + Hydrogen peroxide (R04907, EC 1.4.3.4). Catalysed by monoamine oxidase: MAOA (129475850), MAOB (129476060).
* 2-Oxoadipate => Glutaryl-CoA. 2-Oxoadipate + CoA + NAD+ <=> Glutaryl-CoA + CO2 + NADH + H+ (R01933, EC 1.2.1.-). Catalysed by dihydrolipoyl dehydrogenase: DLD (129484887); 2-oxoglutarate dehydrogenase E2 component (dihydrolipoamide succinyltransferase): DLST (129487650); 2-oxoadipate dehydrogenase E1 component: DHTKD1 (129491928).
* Glutaryl-CoA => Crotonoyl-CoA. Glutaryl-CoA + Electron-transferring flavoprotein <=> Crotonoyl-CoA + Reduced electron-transferring flavoprotein + CO2 (R02488, EC 1.3.8.6). Catalysed by glutaryl-CoA dehydrogenase: GCDH (129459681).
* Crotonoyl-CoA => (S)-3-Hydroxybutanoyl-CoA. (S)-3-Hydroxybutanoyl-CoA <=> Crotonoyl-CoA + H2O (R03026, EC 4.2.1.17). Catalysed by enoyl-CoA hydratase: ECHS1 (129464005); enoyl-CoA hydratase / 3-hydroxyacyl-CoA dehydrogenase / 3,2-trans-enoyl-CoA isomerase: EHHADH (134733161); enoyl-CoA hydratase / long-chain 3-hydroxyacyl-CoA dehydrogenase: HADHA (129467997), 129483408.
* (S)-3-Hydroxybutanoyl-CoA => Acetoacetyl-CoA. (S)-3-Hydroxybutanoyl-CoA + NAD+ <=> Acetoacetyl-CoA + NADH + H+ (R01975, EC 1.1.1.35). Catalysed by 3-hydroxyacyl-CoA dehydrogenase: HADH (129492014); enoyl-CoA hydratase / 3-hydroxyacyl-CoA dehydrogenase / 3,2-trans-enoyl-CoA isomerase: EHHADH.
* Acetoacetyl-CoA => Acetyl-CoA. 2 Acetyl-CoA <=> CoA + Acetoacetyl-CoA (R00238, EC 2.3.1.9). Catalysed by acetyl-CoA C-acetyltransferase: ACAT2 (129476162), ACAT1 (129479607).
* 5-Hydroxy-L-tryptophan => 5-Hydroxy-N-formylkynurenine. 5-Hydroxy-L-tryptophan + Oxygen <=> 5-Hydroxy-N-formylkynurenine (R02702, EC 1.13.11.52). Catalysed by indoleamine 2,3-dioxygenase: IDO1, IDO2.
* 5-Hydroxy-N-formylkynurenine => 5-Hydroxykynurenine. 5-Hydroxy-N-formylkynurenine + H2O <=> 5-Hydroxykynurenine + Formate (R04911, EC 3.5.1.9). Catalysed by arylformamidase: AFMID.
* 5-Hydroxykynurenine => 5-Hydroxykynurenamine. 5-Hydroxykynurenamine + CO2 <=> 5-Hydroxykynurenine (R04909, EC 4.1.1.28). Catalysed by aromatic-L-amino-acid/L-tryptophan decarboxylase: DDC.
* 5-Hydroxykynurenamine => 4,6-Dihydroxyquinoline. 5-Hydroxykynurenamine + H2O + Oxygen <=> 4,6-Dihydroxyquinoline + Ammonia + Hydrogen peroxide + H2O (R04908, EC 1.4.3.4). Catalysed by monoamine oxidase: MAOA, MAOB.
* Serotonin => 5-Hydroxyindoleacetaldehyde. Serotonin + H2O + Oxygen <=> 5-Hydroxyindoleacetaldehyde + Ammonia + Hydrogen peroxide (R02908, EC 1.4.3.4). Catalysed by monoamine oxidase: MAOA, MAOB.
* 5-Hydroxyindoleacetaldehyde => 5-Hydroxyindoleacetate. 5-Hydroxyindoleacetaldehyde + NAD+ + H2O <=> 5-Hydroxyindoleacetate + H+ + NADH (R04903, EC 1.2.1.3). Catalysed by aldehyde dehydrogenase (NAD+): ALDH2, ALDH3A2, ALDH1B1; aldehyde dehydrogenase family 9 member A1: ALDH9A1; aldehyde dehydrogenase family 7 member A1: ALDH7A1.
* 5-Hydroxyindoleacetate => 5-Methoxyindoleacetate. S-Adenosyl-L-methionine + 5-Hydroxyindoleacetate <=> S-Adenosyl-L-homocysteine + 5-Methoxyindoleacetate (R04905, EC 2.1.1.4). Catalysed by acetylserotonin O-methyltransferase: ASMT.
* 5-Hydroxyindoleacetaldehyde => 5-Hydroxyindoleacetate. 5-Hydroxyindoleacetaldehyde + Oxygen + H2O <=> 5-Hydroxyindoleacetate + Hydrogen peroxide (R04904, EC 1.2.3.1). Catalysed by aldehyde oxidase: AOX1 (129488250), 129488252.
* Serotonin => Formyl-5-hydroxykynurenamine. Serotonin + Oxygen <=> Formyl-5-hydroxykynurenamine (R02909, EC 1.13.11.52). Catalysed by indoleamine 2,3-dioxygenase: IDO1, IDO2.
* Serotonin => N-Methylserotonin. S-Adenosyl-L-methionine + Serotonin <=> S-Adenosyl-L-homocysteine + N-Methylserotonin (R02910, EC 2.1.1.49). Catalysed by methyltransferase: INMT (129490076).
* Melatonin => Formyl-N-acetyl-5-methoxykynurenamine. Melatonin + Oxygen <=> Formyl-N-acetyl-5-methoxykynurenamine (R03628, EC 1.13.11.52). Catalysed by indoleamine 2,3-dioxygenase: IDO1, IDO2.
* Melatonin => 6-Hydroxymelatonin. Melatonin + [Reduced NADPH---hemoprotein reductase] + Oxygen <=> 6-Hydroxymelatonin + [Oxidized NADPH---hemoprotein reductase] + H2O (R03629, EC 1.14.14.1). Catalysed by cytochrome P450 family 1 subfamily A1: CYP1A1 (129482256); cytochrome P450 family 1 subfamily A2: CYP1A2 (129482258); cytochrome P450 family 1 subfamily B1: CYP1B1 (129461983).
* Tryptamine => Indole-3-acetaldehyde. Tryptamine + H2O + Oxygen <=> Indole-3-acetaldehyde + Ammonia + Hydrogen peroxide (R02173, EC 1.4.3.22, 1.4.3.4). Catalysed by monoamine oxidase: MAOA, MAOB; diamine oxidase: AOC1 (129485201).
* Tryptamine => N-Methyltryptamine. S-Adenosyl-L-methionine + Tryptamine <=> S-Adenosyl-L-homocysteine + N-Methyltryptamine (R02174, EC 2.1.1.49). Catalysed by methyltransferase: INMT.

Modules complete in this genome:
* Melatonin biosynthesis, animals, tryptophan => serotonin => melatonin (M00037)
* Tryptophan metabolism, tryptophan => kynurenine => 2-aminomuconate (M00038)
* NAD biosynthesis, tryptophan => quinolinate => NAD (M00912)
